A KEGG organism pathway
Organism: Microbacterium albipurpureum (Prokaryotes > Bacteria > Actinomycetota > Microbacterium)
The steps and any description are KEGG's general ones. This genome's genes are matched to them by orthology.

[Reactions]
  trans-Cinnamate => cis-3-(3-Carboxyethenyl)-3,5-cyclohexadiene-1,2-diol. trans-Cinnamate + Oxygen + NADH + H+ <=> cis-3-(3-Carboxyethenyl)-3,5-cyclohexadiene-1,2-diol + NAD+ (R06783, EC 1.14.12.19). Catalysed by 3-phenylpropionate/trans-cinnamate dioxygenase ferredoxin component: QSU92_16270.
  Phenylacetyl-CoA => 2-(1,2-Epoxy-1,2-dihydrophenyl)acetyl-CoA. Phenylacetyl-CoA + Oxygen + NADPH + H+ <=> 2-(1,2-Epoxy-1,2-dihydrophenyl)acetyl-CoA + H2O + NADP+ (R09838, EC 1.14.13.149). Catalysed by ring-1,2-phenylacetyl-CoA epoxidase subunit PaaA: paaA (QSU92_06860); ring-1,2-phenylacetyl-CoA epoxidase subunit PaaB: paaB (QSU92_06855); ring-1,2-phenylacetyl-CoA epoxidase subunit PaaC: paaC (QSU92_06850); ring-1,2-phenylacetyl-CoA epoxidase subunit PaaD: paaD (QSU92_06845); ring-1,2-phenylacetyl-CoA epoxidase subunit PaaE: paaE (QSU92_06840).
  5-Carboxy-2-pentenoyl-CoA => (3S)-3-Hydroxyadipyl-CoA. 5-Carboxy-2-pentenoyl-CoA + H2O <=> (3S)-3-Hydroxyadipyl-CoA (R06942, EC 4.2.1.17). Catalysed by enoyl-CoA hydratase: QSU92_06285.
  (3S)-3-Hydroxyadipyl-CoA => 3-Oxoadipyl-CoA. (3S)-3-Hydroxyadipyl-CoA + NAD+ <=> 3-Oxoadipyl-CoA + NADH + H+ (R06941, EC 1.1.1.157). Catalysed by 3-hydroxybutyryl-CoA dehydrogenase: QSU92_06875, QSU92_06935.
  Phenylpropanoate => cis-3-(Carboxy-ethyl)-3,5-cyclo-hexadiene-1,2-diol. Phenylpropanoate + Oxygen + NADH + H+ <=> cis-3-(Carboxy-ethyl)-3,5-cyclo-hexadiene-1,2-diol + NAD+ (R06782, EC 1.14.12.19). Catalysed by 3-phenylpropionate/trans-cinnamate dioxygenase ferredoxin component: QSU92_16270.
  Phenylacetyl-CoA => Phenylacetic acid. Phenylacetyl-CoA + H2O <=> Phenylacetic acid + CoA (R09840, EC 3.1.2.-). Catalysed by acyl-CoA thioesterase: paaI (QSU92_06865).
  Phenylpyruvate <=> L-Phenylalanine. L-Phenylalanine + 2-Oxoglutarate <=> Phenylpyruvate + L-Glutamate (R00694, EC 2.6.1.1, 2.6.1.9). Catalysed by aspartate aminotransferase: QSU92_04005, QSU92_04150; histidinol-phosphate aminotransferase: QSU92_09805, QSU92_15370.
  2-Phenylacetamide => Phenylacetic acid. 2-Phenylacetamide + H2O <=> Phenylacetic acid + Ammonia (R02540, EC 3.5.1.4). Catalysed by amidase: QSU92_08700, QSU92_14795.
  L-Phenylalanine => 2-Phenylacetamide. L-Phenylalanine + Oxygen <=> 2-Phenylacetamide + CO2 (R00698, EC 1.11.1.21). Catalysed by catalase-peroxidase: katG (QSU92_14395).

Name of this pathway: Phenylalanine metabolism - Microbacterium albipurpureum
KEGG pathway malp00360
Class: Metabolism > Amino acid metabolism
